Organism: Bos taurus

Inferred computationally, by protein orthology, from the curated human pathway; names of forms and residue numbers follow that pathway's proteins.

Steps in order:

(1) AAMP binds EGFR
Inputs: EGFR [plasma membrane] + AAMP [cytosol]
Outputs: EGFR:AAMP [plasma membrane]
Where:
  EGFR:AAMP = complex of EGFR, AAMP
Evidence (PubMed): 12473591, 31075398
Followed by: step 3

(2) EGFR binds EGF ligand
Inputs: EGFR [plasma membrane] + EGF-like ligands [extracellular region]
Outputs: EGFR:EGF-like ligands [plasma membrane]
Inhibited by: F1MZV0 [plasma membrane]
Where:
  EGF-like ligands = any of TGFA(40-89), AREG(101-187), EPGN(23-154), BTC(32-111), EREG(63-108), HBEGF(63-148)
  EGFR:EGF-like ligands = complex of EGFR, EGF-like ligands
Evidence (PubMed): 8639530
Followed by: step 3

(3) EGFR dimerization
Inputs: 2 EGFR:EGF-like ligands
Outputs: EGF-like ligands:EGFR dimer
Location: plasma membrane
Positive regulators: EGFR:AAMP
Where:
  EGF-like ligands:EGFR dimer = complex of 2 EGFR:EGF-like ligands
Evidence (PubMed): 8639530, 31075398
Followed by: step 6, step 4

(4) Phosphorylation of EGFR by SRC kinase
Inputs: EGF-like ligands:EGFR dimer [plasma membrane] + 12 ATP [cytosol]
Outputs: 12 ADP [cytosol] + EGF-like ligands:p-6Y EGFR dimer [plasma membrane]
Catalysed by: SRC-1 [plasma membrane], protein tyrosine kinase activity (active unit: SRC-1) (EC 2.7.10.2)
Where:
  EGF-like ligands:p-6Y EGFR dimer = complex of 2 p-6Y-EGFR, 2 EGF-like ligands
  p-6Y-EGFR: with O4'-phospho-L-tyrosine at 1016, O4'-phospho-L-tyrosine at 1069, O4'-phospho-L-tyrosine at 1092, O4'-phospho-L-tyrosine at 1110, O4'-phospho-L-tyrosine at 1172, O4'-phospho-L-tyrosine at 1197
Evidence (PubMed): 8845374
Leads on, in another pathway, to: Binding of CBL to EGFR; Phospholipase C-gamma1 binds to the activated EGF receptor; SHC1 binds to the phosphorylated EGF receptor:ligand complex; GRB2:GAB1 binds to phosphorylated EGFR; Localization of CBL:GRB2 to the membrane; GRB2:SOS1 complex binds to EGF:EGFR complex

(5) FAM83B, (FAM83A, FAM83D) bind EGFR
Inputs: EGFR [plasma membrane] + FAM83B,(FAM83A, FAM83D) [cytosol]
Outputs: EGFR:FAM83B,(FAM83A, FAM83D) [plasma membrane]
Where:
  FAM83B,(FAM83A, FAM83D) = any of FAM83B (SACK1B), FAM83A (SACK1A), FAM83D (SACK1D)
  EGFR:FAM83B,(FAM83A, FAM83D) = complex of EGFR, FAM83B,(FAM83A, FAM83D)
Evidence (PubMed): 22886302, 23912460, 35635086, 22886303, 31037837
Followed by: step 6

(6) EGFR autophosphorylation
Inputs: EGF-like ligands:EGFR dimer [plasma membrane] + 12 ATP [cytosol]
Outputs: 12 ADP [cytosol] + EGF-like ligands:p-6Y EGFR dimer [plasma membrane]
Catalysed by: EGF-like ligands:EGFR dimer [plasma membrane], protein tyrosine kinase activity (active unit: EGFR) (EC 2.7.10.2)
Positive regulators: EGFR:FAM83B,(FAM83A, FAM83D) [plasma membrane]
Evidence (PubMed): 22886302, 2022652, 23912460, 35635086, 22886303, 2543678, 1688559
Leads on, in another pathway, to: Binding of CBL to EGFR; Phospholipase C-gamma1 binds to the activated EGF receptor; PTK2 binds activated EGFR; SHC1 binds to the phosphorylated EGF receptor:ligand complex; GRB2:GAB1 binds to phosphorylated EGFR; Localization of CBL:GRB2 to the membrane; GRB2:SOS1 complex binds to EGF:EGFR complex

Genes (sub-pathways included) (48): AAMP, AREG, ARHGEF7, BTC, CBL, CDC42, CSK, EGFR, EPGN, EPN1, EPS15, EPS15L1, EREG, F1MFD1, F1MYF9, F1MZV0, F6RS49, G3MXH2, GAB1, GRB2, HBEGF, HGS, KRAS, NRAS, PAG1, PIK3CA, PIK3R1, PTPN11, PTPN3, PTPRK, RPS27A, SACK1A, SACK1B, SACK1D, SH3GL1, SH3GL2, SH3GL3, SH3KBP1, SHC1, SOS1, SPRY1, SPRY2, SRC, STAM2, TGFA, UBA52, UBB, UBC

Pathway: Signaling by EGFR
Reactome R-BTA-177929; GO: epidermal growth factor receptor signaling pathway (GO:0007173)

Part of: Signaling by Receptor Tyrosine Kinases
Child pathways:
- SHC1 events in EGFR signaling
- EGFR downregulation
- EGFR interacts with phospholipase C-gamma
- GAB1 signalosome
- GRB2 events in EGFR signaling

Evidence (PubMed): 10459005, 21252999, 34206026, 15142631, 10404636, 12297041, 27221039, 36191627